A KEGG organism pathway
Organism: Helicobacter pullorum (Prokaryotes > Bacteria > Campylobacterota > Helicobacter)
Genes are placed on KEGG's reference pathway by orthology. The organism may not use every step.
Only part of this genome's gene assignments is listed here.

Reactions:
* di-trans,poly-cis-Undecaprenyl diphosphate => di-trans,poly-cis-Undecaprenyl phosphate. di-trans,poly-cis-Undecaprenyl diphosphate + H2O <=> di-trans,poly-cis-Undecaprenyl phosphate + Orthophosphate (R05627, EC 3.6.1.27). Catalysed by undecaprenyl-diphosphatase: uppP (NCTC13154_01160).

Name of this pathway: Teichoic acid biosynthesis - Helicobacter pullorum
KEGG pathway hpul00552
Class: Metabolism > Glycan biosynthesis and metabolism
